Organism: Alterirhizorhabdus solaris. Proteins placed by automatic annotation (unreviewed entries).

Sub-pathway: L-valine from pyruvate
Step 1 of 4: acetolactate synthase (EC 2.2.1.6). Genes: FOY91_17100 (A0A558QW32), ilvN (FOY91_17095, A0A558QW65)
  2 pyruvate + H(+) = (2S)-2-acetolactate + CO2 [RHEA:25249]
Step 2 of 4: ketol-acid reductoisomerase (NADP(+)) (EC 1.1.1.86); ketol-acid reductoisomerase [NAD(P)(+)] (EC 1.1.1.383). Genes: ilvC (FOY91_17090, A0A558QW01)
  (2R)-2,3-dihydroxy-3-methylbutanoate + NADP(+) = (2S)-2-acetolactate + NADPH + H(+) [RHEA:22068]
  (2R,3R)-2,3-dihydroxy-3-methylpentanoate + NADP(+) = (S)-2-ethyl-2-hydroxy-3-oxobutanoate + NADPH + H(+) [RHEA:13493]
Step 3 of 4: dihydroxy-acid dehydratase (EC 4.2.1.9). Genes: ilvD (FOY91_19225, A0A558QTA8)
  (2R)-2,3-dihydroxy-3-methylbutanoate = 3-methyl-2-oxobutanoate + H2O [RHEA:24809]
  (2R,3R)-2,3-dihydroxy-3-methylpentanoate = (S)-3-methyl-2-oxopentanoate + H2O [RHEA:27694]
Step 4 of 4: branched-chain-amino-acid transaminase (EC 2.6.1.42). Genes: FOY91_05115 (A0A558R9Q7)
  L-isoleucine + 2-oxoglutarate = (S)-3-methyl-2-oxopentanoate + L-glutamate [RHEA:24801]
  L-valine + 2-oxoglutarate = 3-methyl-2-oxobutanoate + L-glutamate [RHEA:24813]
  L-leucine + 2-oxoglutarate = 4-methyl-2-oxopentanoate + L-glutamate [RHEA:18321]

Pathway: L-valine biosynthesis (amino-acid biosynthesis) in Alterirhizorhabdus solaris.
